Organism: Sphingobacterium athyrii. Proteins placed by automatic annotation (unreviewed entries).

Sub-pathway: FAD from FMN
Step 1 of 1: FAD synthase (EC 2.7.7.2); riboflavin kinase (EC 2.7.1.26). Genes: DCO56_02915 (A0A363NZ39)
  FMN + ATP + H(+) = FAD + diphosphate [RHEA:17237]
  riboflavin + ATP = FMN + ADP + H(+) [RHEA:14357]

Pathway: FAD biosynthesis (cofactor biosynthesis) in Sphingobacterium athyrii.
